Organism: Brassica oleracea
Source: PlantRegMap
Method: promoter motif matches that lie in conserved elements or pass the FunTFBS conservation filter

Targets with a functional binding site (FunTFBS) (130):
LOC106301251 LOC106335693 LOC106296255 LOC106342325 LOC106337638 LOC106339381 LOC106325052 LOC106341884 LOC106342557 LOC106313297 LOC106303847 LOC106344819 LOC106328380 LOC106311699 LOC106316208 LOC106308406 LOC106301131 LOC106321545 LOC106339355 LOC106315691 LOC106335817 LOC106328218 LOC106300365 LOC106343713 LOC106311076
LOC106311049 LOC106315526 LOC106307185 LOC106310269 LOC106292921 LOC106341880 LOC106320972 LOC106315992 LOC106299916 LOC106331904 LOC106320834 LOC106318623 LOC106339737 LOC106342019 LOC106333434 LOC106302327 LOC106310952 LOC106334784 LOC106339297 LOC106294539 LOC106335608 LOC106296162 LOC106303619 LOC106343028 LOC106341369
LOC106343061 LOC106296851 LOC106328903 LOC106343097 LOC106313141 LOC106331152 LOC106327762 LOC106318422 LOC106321333 LOC106296435 LOC106336218 LOC106331099 LOC106332801 LOC106294532 LOC106300050 LOC106334798 LOC106330732 LOC106294617 LOC106319248 LOC106319264 LOC106329127 LOC106296015 LOC106339812 LOC106340665 LOC106343679
LOC106341983 LOC106330733 LOC106293031 LOC106341801 LOC106299917 LOC106307440 LOC106330400 LOC106343709 LOC106342052 LOC106326768 LOC106335224 LOC106301148 LOC106308265 LOC106327761 LOC106296519 LOC106342604 LOC106334566 LOC106335334 LOC106326767 LOC106341616 LOC106332576 LOC106312354 TRNAI-AAU LOC106330455 LOC106328595
LOC106312236 LOC106327714 LOC106344006 LOC106308640 LOC106310550 LOC106311629 LOC106297349 LOC106327684 LOC106327159 LOC106318189 LOC106313108 LOC106312329 LOC106319096 LOC106297686 LOC106339286 LOC106292985 LOC106306815 LOC106325700 LOC106325253 LOC106334440 LOC106305714 LOC106305717 LOC106319041 LOC106302227 LOC106311090
LOC106295003 LOC106335087 LOC106309093 LOC106318407 LOC106297749

Targets with a motif in a conserved element (526):
LOC106292339, LOC106292433, LOC106292473, LOC106292478, LOC106292534, LOC106292744, LOC106292894, LOC106292924, LOC106292932, LOC106292968, LOC106293046, LOC106293211, LOC106293470, LOC106293522, LOC106293528, LOC106293612, LOC106293646, LOC106293686, LOC106293806, LOC106293846, LOC106293924, LOC106293948, LOC106294098, LOC106294301, LOC106294334,
LOC106294502, LOC106294507, LOC106294635, LOC106294644, LOC106294647, LOC106294657, LOC106294670, LOC106294698, LOC106294765, LOC106294889, LOC106294986, LOC106295044, LOC106295123, LOC106295160, LOC106295181, LOC106295244, LOC106295387, LOC106295413, LOC106295499, LOC106295513, LOC106295521, LOC106295668, LOC106295773, LOC106295791, LOC106295802,
LOC106295813, LOC106295830, LOC106295880, LOC106295905, LOC106295912, LOC106296562, LOC106296566, LOC106296855, LOC106296856, LOC106296863, LOC106296876, LOC106296958, LOC106297014, LOC106297064, LOC106297083, LOC106297217, LOC106297474, LOC106297702, LOC106297957, LOC106298110, LOC106298274, LOC106298298, LOC106298480, LOC106298505, LOC106298566,
LOC106298765, LOC106298796, LOC106298807, LOC106298871, LOC106299177, LOC106299423, LOC106299853, LOC106300063, LOC106300121, LOC106300216, LOC106300217, LOC106300223, LOC106300239, LOC106300241, LOC106300282, LOC106300497, LOC106300523, LOC106300576, LOC106300876, LOC106300904, LOC106300953, LOC106301050, LOC106301197, LOC106301220, LOC106301389,
LOC106301441, LOC106301467, LOC106301514, LOC106301539, LOC106301584, LOC106301624, LOC106301722, LOC106301985, LOC106302011, LOC106302472, LOC106303148, LOC106303210, LOC106303323, LOC106303325, LOC106303403, LOC106303681, LOC106303772, LOC106303809, LOC106303953, LOC106304186, LOC106304189, LOC106304861, LOC106304891, LOC106304915, LOC106304957,
LOC106305081, LOC106305161, LOC106305212, LOC106305237, LOC106305363, LOC106305415, LOC106305486, LOC106305750, LOC106305860, LOC106305884, LOC106305898, LOC106305930, LOC106305958, LOC106306047, LOC106306064, LOC106306065, LOC106306094, LOC106306121, LOC106306213, LOC106306216, LOC106306427, LOC106306605, LOC106306629, LOC106306854, LOC106306857,
LOC106306870, LOC106306951, LOC106306955, LOC106306970, LOC106307039, LOC106307253, LOC106307256, LOC106307303, LOC106307468, LOC106307571, LOC106307588, LOC106307653, LOC106307721, LOC106307731, LOC106307790, LOC106307865, LOC106308025, LOC106308110, LOC106308157, LOC106308191, LOC106308246, LOC106308346, LOC106308423, LOC106308579, LOC106308600,
LOC106308635, LOC106308701, LOC106308708, LOC106308811, LOC106308911, LOC106309103, LOC106309436, LOC106309534, LOC106309540, LOC106309570, LOC106309579, LOC106309639, LOC106309671, LOC106309753, LOC106309845, LOC106309911, LOC106309995, LOC106310066, LOC106310071, LOC106310152, LOC106310161, LOC106310209, LOC106310319, LOC106310384, LOC106310742,
LOC106310790, LOC106310917, LOC106311066, LOC106311162, LOC106311201, LOC106311324, LOC106311378, LOC106311423, LOC106311565, LOC106311587, LOC106311723, LOC106311764, LOC106311926, LOC106311982, LOC106312109, LOC106312145, LOC106312191, LOC106312203, LOC106312251, LOC106312260, LOC106312263, LOC106312292, LOC106312300, LOC106312380, LOC106312413,
LOC106312417, LOC106312436, LOC106312557, LOC106312697, LOC106312722, LOC106312727, LOC106312752, LOC106312848, LOC106312959, LOC106313008, LOC106313033, LOC106313083, LOC106313336, LOC106313371, LOC106313426, LOC106313429, LOC106313601, LOC106313662, LOC106313746, LOC106313887, LOC106314012, LOC106314392, LOC106314559, LOC106314637, LOC106314911,
LOC106315020, LOC106315384, LOC106315406, LOC106315473, LOC106315482, LOC106315547, LOC106315548, LOC106315768, LOC106315841, LOC106316092, LOC106316115, LOC106316123, LOC106316594, LOC106316954, LOC106316966, LOC106317027, LOC106317183, LOC106317186, LOC106317210, LOC106317213, LOC106317288, LOC106317394, LOC106317655, LOC106317828, LOC106317925,
LOC106317926, LOC106317935, LOC106317987, LOC106318054, LOC106318174, LOC106318242, LOC106318289, LOC106318595, LOC106318631, LOC106318833, LOC106318865, LOC106318931, LOC106318994, LOC106318999, LOC106319001, LOC106319071, LOC106319140, LOC106319189, LOC106319210, LOC106319219, LOC106319311, LOC106319400, LOC106319683, LOC106319923, LOC106319928,
LOC106320214, LOC106320215, LOC106320264, LOC106320353, LOC106320417, LOC106320532, LOC106320783, LOC106320793, LOC106320980, LOC106321068, LOC106321272, LOC106322442, LOC106322447, LOC106322567, LOC106322624, LOC106322634, LOC106322685, LOC106322778, LOC106322831, LOC106322918, LOC106322920, LOC106322946, LOC106323074, LOC106323138, LOC106323232,
LOC106323259, LOC106323301, LOC106323598, LOC106323727, LOC106324173, LOC106324191, LOC106324452, LOC106324752, LOC106325136, LOC106325299, LOC106325309, LOC106325796, LOC106325927, LOC106326145, LOC106326369, LOC106326459, LOC106326532, LOC106326668, LOC106326848, LOC106326921, LOC106326932, LOC106327025, LOC106327098, LOC106327106, LOC106327169,
LOC106327291, LOC106327335, LOC106327351, LOC106327382, LOC106327519, LOC106327673, LOC106327914, LOC106327995, LOC106328011, LOC106328115, LOC106328129, LOC106328250, LOC106328265, LOC106328376, LOC106328421, LOC106328438, LOC106328460, LOC106328546, LOC106328656, LOC106328759, LOC106328850, LOC106329038, LOC106329055, LOC106329080, LOC106329298,
LOC106329328, LOC106329482, LOC106329483, LOC106329528, LOC106329559, LOC106329787, LOC106329811, LOC106329870, LOC106330047, LOC106330058, LOC106330590, LOC106330692, LOC106331000, LOC106331037, LOC106331083, LOC106331276, LOC106331305, LOC106331579, LOC106331629, LOC106331772, LOC106331843, LOC106332091, LOC106332119, LOC106332127, LOC106332161,
LOC106332429, LOC106332487, LOC106332545, LOC106332646, LOC106332750, LOC106332820, LOC106332860, LOC106332951, LOC106332990, LOC106333126, LOC106333282, LOC106333385, LOC106333517, LOC106333547, LOC106333594, LOC106333822, LOC106333831, LOC106334101, LOC106334249, LOC106334607, LOC106334624, LOC106334817, LOC106335064, LOC106335163, LOC106335248,
LOC106335373, LOC106335486, LOC106335516, LOC106335552, LOC106335776, LOC106335860, LOC106335952, LOC106336048, LOC106336078, LOC106336200, LOC106336251, LOC106336406, LOC106336771, LOC106336776, LOC106336791, LOC106336876, LOC106337008, LOC106337111, LOC106337467, LOC106337680, LOC106337701, LOC106337776, LOC106337979, LOC106338366, LOC106338706,
LOC106338768, LOC106338949, LOC106339092, LOC106339093, LOC106339168, LOC106339283, LOC106339337, LOC106339437, LOC106339541, LOC106339735, LOC106340068, LOC106340150, LOC106340175, LOC106340323, LOC106340602, LOC106340672, LOC106340970, LOC106341096, LOC106341245, LOC106341343, LOC106341543, LOC106341565, LOC106341658, LOC106341691, LOC106341741,
LOC106341769, LOC106341898, LOC106341904, LOC106341988, LOC106341999, LOC106342015, LOC106342115, LOC106342159, LOC106342184, LOC106342433, LOC106342494, LOC106342528, LOC106342594, LOC106342595, LOC106342603, LOC106342640, LOC106342740, LOC106342745, LOC106342766, LOC106342783, LOC106343067, LOC106343575, LOC106343589, LOC106343641, LOC106343698,
LOC106343725, LOC106343770, LOC106343849, LOC106343944, LOC106344008, LOC106344022, LOC106344034, LOC106344139, LOC106344152, LOC106344386, LOC106344427, LOC106344484, LOC106344687, LOC106344878, LOC106344917, LOC106344961, TRNAA-UGC, TRNAG-GCC, TRNAK-UUU, TRNAQ-CUG, TRNAR-ACG, TRNAS-CGA, TRNAS-GCU, TRNAT-AGU, TRNAT-UGU,
TRNAV-UAC

Regulon: LOC106310255 targets
Product: ethylene-responsive transcription factor ERF023-like
